Myo-inositol biosynthesis in Symbiodinium microadriaticum

Class: Polyol metabolism. Proteins placed by automatic annotation (unreviewed entries).

Sub-pathway: myo-inositol from D-glucose 6-phosphate
Step 2 of 2: inositol-phosphate phosphatase (EC 3.1.3.25). Genes: AK812_SmicGene28199 (A0A1Q9D4Z3)
  a myo-inositol phosphate + H2O = myo-inositol + phosphate [RHEA:24056]
